Organism: Nyctibius bracteatus. Proteins placed by automatic annotation (unreviewed entries).

Member: 3-hydroxyacyl-[acyl-carrier-protein] dehydratase (EC 4.2.1.59); 3-oxoacyl-[acyl-carrier-protein] reductase (EC 1.1.1.100); beta-ketoacyl-[acyl-carrier-protein] synthase I (EC 2.3.1.41); [acyl-carrier-protein] S-malonyltransferase (EC 2.3.1.39); enoyl-[acyl-carrier-protein] reductase (NADPH, Re-specific) (EC 1.3.1.39); enoyl-[acyl-carrier-protein] reductase (EC 1.3.1.104); oleoyl-[acyl-carrier-protein] hydrolase (EC 3.1.2.14); [acyl-carrier-protein] S-acetyltransferase (EC 2.3.1.38). Genes: Fasn (NYCBRA_R14967, A0A7K8SZF8)
  a (3R)-hydroxyacyl-[ACP] = a (2E)-enoyl-[ACP] + H2O [RHEA:13097]
  (3R)-hydroxydecanoyl-[ACP] = (2E)-decenoyl-[ACP] + H2O [RHEA:41860]
  a (3R)-hydroxyacyl-[ACP] + NADP(+) = a 3-oxoacyl-[ACP] + NADPH + H(+) [RHEA:17397]
  a fatty acyl-[ACP] + malonyl-[ACP] + H(+) = a 3-oxoacyl-[ACP] + holo-[ACP] + CO2 [RHEA:22836]
  holo-[ACP] + malonyl-CoA = malonyl-[ACP] + CoA [RHEA:41792]
  hexanoyl-[ACP] + malonyl-[ACP] + H(+) = 3-oxooctanoyl-[ACP] + holo-[ACP] + CO2 [RHEA:41836]
  decanoyl-[ACP] + malonyl-[ACP] + H(+) = 3-oxododecanoyl-[ACP] + holo-[ACP] + CO2 [RHEA:41868]
  dodecanoyl-[ACP] + malonyl-[ACP] + H(+) = 3-oxotetradecanoyl-[ACP] + holo-[ACP] + CO2 [RHEA:41884]
  tetradecanoyl-[ACP] + malonyl-[ACP] + H(+) = 3-oxohexadecanoyl-[ACP] + holo-[ACP] + CO2 [RHEA:41900]
  octanoyl-[ACP] + malonyl-[ACP] + H(+) = 3-oxodecanoyl-[ACP] + holo-[ACP] + CO2 [RHEA:41852]
  butanoyl-[ACP] + malonyl-[ACP] + H(+) = 3-oxohexanoyl-[ACP] + holo-[ACP] + CO2 [RHEA:41820]
  a 2,3-saturated acyl-[ACP] + NADP(+) = a (2E)-enoyl-[ACP] + NADPH + H(+) [RHEA:22564]
  (3R)-hydroxyhexadecanoyl-[ACP] = (2E)-hexadecenoyl-[ACP] + H2O [RHEA:41908]
  3-oxohexanoyl-[ACP] + NADPH + H(+) = (3R)-hydroxyhexanoyl-[ACP] + NADP(+) [RHEA:41824]
  hexadecanoyl-[ACP] + malonyl-[ACP] + H(+) = 3-oxooctadecanoyl-[ACP] + holo-[ACP] + CO2 [RHEA:41916]
  (3R)-hydroxyoctanoyl-[ACP] = (2E)-octenoyl-[ACP] + H2O [RHEA:41844]
  (3R)-hydroxybutanoyl-[ACP] = (2E)-butenoyl-[ACP] + H2O [RHEA:41808]
  3-oxohexadecanoyl-[ACP] + NADPH + H(+) = (3R)-hydroxyhexadecanoyl-[ACP] + NADP(+) [RHEA:41904]
  (3R)-hydroxydodecanoyl-[ACP] = (2E)-dodecenoyl-[ACP] + H2O [RHEA:41876]
  (3R)-hydroxyhexanoyl-[ACP] = (2E)-hexenoyl-[ACP] + H2O [RHEA:41828]
  3-oxodecanoyl-[ACP] + NADPH + H(+) = (3R)-hydroxydecanoyl-[ACP] + NADP(+) [RHEA:41856]
  3-oxooctanoyl-[ACP] + NADPH + H(+) = (3R)-hydroxyoctanoyl-[ACP] + NADP(+) [RHEA:41840]
  (3R)-hydroxytetradecanoyl-[ACP] = (2E)-tetradecenoyl-[ACP] + H2O [RHEA:41892]
  3-oxobutanoyl-[ACP] + NADPH + H(+) = (3R)-hydroxybutanoyl-[ACP] + NADP(+) [RHEA:41804]
  (2E)-butenoyl-[ACP] + NADPH + H(+) = butanoyl-[ACP] + NADP(+) [RHEA:41812]
  tetradecanoyl-[ACP] + H2O = tetradecanoate + holo-[ACP] + H(+) [RHEA:30123]
  holo-[ACP] + acetyl-CoA = acetyl-[ACP] + CoA [RHEA:41788]
  hexadecanoyl-[ACP] + H2O = hexadecanoate + holo-[ACP] + H(+) [RHEA:41932]
  3-oxooctadecanoyl-[ACP] + NADPH + H(+) = (3R)-hydroxyoctadecanoyl-[ACP] + NADP(+) [RHEA:41920]
  (2E)-hexenoyl-[ACP] + NADPH + H(+) = hexanoyl-[ACP] + NADP(+) [RHEA:41832]
  (2E)-hexadecenoyl-[ACP] + NADPH + H(+) = hexadecanoyl-[ACP] + NADP(+) [RHEA:41912]
  (2E)-octadecenoyl-[ACP] + NADPH + H(+) = octadecanoyl-[ACP] + NADP(+) [RHEA:41928]
  (2E)-decenoyl-[ACP] + NADPH + H(+) = decanoyl-[ACP] + NADP(+) [RHEA:41864]
  (2E)-dodecenoyl-[ACP] + NADPH + H(+) = dodecanoyl-[ACP] + NADP(+) [RHEA:41880]
  (2E)-tetradecenoyl-[ACP] + NADPH + H(+) = tetradecanoyl-[ACP] + NADP(+) [RHEA:41896]
  acetyl-[ACP] + malonyl-[ACP] + H(+) = 3-oxobutanoyl-[ACP] + holo-[ACP] + CO2 [RHEA:41800]
  3-oxotetradecanoyl-[ACP] + NADPH + H(+) = (3R)-hydroxytetradecanoyl-[ACP] + NADP(+) [RHEA:41888]
  3-oxododecanoyl-[ACP] + NADPH + H(+) = (3R)-hydroxydodecanoyl-[ACP] + NADP(+) [RHEA:41872]
  (2E)-octenoyl-[ACP] + NADPH + H(+) = octanoyl-[ACP] + NADP(+) [RHEA:41848]
  (3R)-hydroxyoctadecanoyl-[ACP] = (2E)-octadecenoyl-[ACP] + H2O [RHEA:41924]
Member: [acyl-carrier-protein] S-malonyltransferase (EC 2.3.1.39). Genes: Mcat (NYCBRA_R11158, A0A7K8T732)
  holo-[ACP] + malonyl-CoA = malonyl-[ACP] + CoA [RHEA:41792]
Member: very-long-chain (3R)-3-hydroxyacyl-CoA dehydratase (EC 4.2.1.134). Genes: Hacd3 (NYCBRA_R13272, A0A7K8SFW3), Hacd2 (NYCBRA_R00544, A0A7K8SQE5), Hacd1 (NYCBRA_R05561, A0A7K8SZF5), Hacd4 (NYCBRA_R12822, A0A7K8T991)
  a very-long-chain (3R)-3-hydroxyacyl-CoA = a very-long-chain (2E)-enoyl-CoA + H2O [RHEA:45812]
  (3R)-hydroxyhexadecanoyl-CoA = (2E)-hexadecenoyl-CoA + H2O [RHEA:39159]

Pathway: fatty acid biosynthesis (lipid metabolism) in Nyctibius bracteatus.
